One subsystem of EMBL GEMs Williamsia herbipolensis ARP1, a genome-scale metabolic model of Williamsia herbipolensis ARP1: 5 reactions and 6 genes.
The model file names no subsystems; reactions are grouped by the subsystem or pathway that their identifiers have in BiGG, VMH, KEGG or MetaCyc, so a group may be only a fragment of its pathway.

1. Acetyl CoA C acyltransferase  decanoyl CoA, EC 2.3.1.16
   Acetyl-CoA + Decanoyl CoA ⇌ 3-Oxododecanoyl-CoA + CoA  (cytosol)
   Genes: WP_045822033.1

2. Acetyl CoA C acyltransferase  dodecanoyl CoA
   Acetyl-CoA + Dodecanoyl CoA n C120CoA ⇌ 3-Oxotetradecanoyl-CoA + CoA  (cytosol)
   Genes: WP_045822033.1

3. Acyl CoA dehydrogenase  2 methylbutnoyl CoA, EC 1.3.99.2
   O2 + 2 2-Methylbutanoyl-CoA → 2 H2O + 2 Trans-2-Methylbut-2-enoyl-CoA  (cytosol)
   Genes: WP_045824323.1 or WP_045824773.1 or WP_045824961.1

4. Acyl CoA dehydrogenase  decanoyl CoA, EC 1.1.1, 1.3.99.3
   NAD+ + Decanoyl CoA ⇌ Trans-Dec-2-enoyl-CoA + H+ + NADH  (cytosol)
   Genes: WP_045822159.1 or WP_045822860.1

5. Acyl CoA dehydrogenase  dodecanoyl CoA
   NAD+ + Dodecanoyl CoA n C120CoA ⇌ H+ + NADH + Trans Dodec 2 enoyl CoA  (cytosol)
   Genes: WP_045822159.1 or WP_045822860.1

Genes: WP_045822033.1, WP_045824323.1, WP_045824773.1, WP_045824961.1, WP_045822159.1, WP_045822860.1

Subsystem: Lipids